S-adenosyl-L-methionine biosynthesis in Cryptococcus wingfieldii CBS 7118

Class: Amino-acid biosynthesis. Proteins placed by automatic annotation (unreviewed entries).

Sub-pathway: S-adenosyl-L-methionine from L-methionine
Step 1 of 1: methionine adenosyltransferase (EC 2.5.1.6). Genes: L198_06326 (A0A1E3IM17)
  L-methionine + ATP + H2O = S-adenosyl-L-methionine + phosphate + diphosphate [RHEA:21080]

Not placed at a step:
Other members. Genes: L198_02256 (A0A1E3JRA2)
